External stimuli response > drought > stomatal closure signalling
Oryza alta, MapMan bin assignment (PLAZA 5.0)

Identifier: 26.5.1
Parent bin: External stimuli response > drought
Child terms with annotated genes: External stimuli response > drought > stomatal closure signalling > histone methylase (CAU1/PRMT5) (2); External stimuli response > drought > stomatal closure signalling > calcium sensor (CAS) (2)

External stimuli response > drought > stomatal closure signalling > histone methylase (CAU1/PRMT5) (2):
- GWHGAZTO016507
- GWHGAZTO068265

External stimuli response > drought > stomatal closure signalling > calcium sensor (CAS) (2):
- GWHGAZTO020587
- GWHGAZTO072219
